1-deoxy-D-xylulose 5-phosphate biosynthesis in Kineococcus aurantiacus

Class: Metabolic intermediate biosynthesis. Proteins placed by automatic annotation (unreviewed entries).

Sub-pathway: 1-deoxy-D-xylulose 5-phosphate from D-glyceraldehyde 3-phosphate and pyruvate
Step 1 of 1: 1-deoxy-D-xylulose-5-phosphate synthase (EC 2.2.1.7). Genes: dxs (BJ968_004068, A0A7Y9DPP8)
  D-glyceraldehyde 3-phosphate + pyruvate + H(+) = 1-deoxy-D-xylulose 5-phosphate + CO2 [RHEA:12605]
